Organism: Furnarius figulus. Proteins placed by automatic annotation (unreviewed entries).

Sub-pathway: (R)-lactate from methylglyoxal
Step 1 of 2: lactoylglutathione lyase (EC 4.4.1.5). Genes: Glo1 (FURFIG_R14501, A0A7K5BI66)
  (R)-S-lactoylglutathione = methylglyoxal + glutathione [RHEA:19069]

Pathway: methylglyoxal degradation (secondary metabolite metabolism) in Furnarius figulus.
